Predicted complex AMHR2-SGK3
Organism: Homo sapiens
Complex Portal accession: CPX-24785

Components:
1. AMHR2 (Anti-Muellerian hormone type-2 receptor, UniProt Q16671)
2. SGK3 (Serine/threonine-protein kinase Sgk3, UniProt Q96BR1)

hu.MAP: huMAP3_04963.1
Evidence: machine learning method evidence used in automatic assertion (ECO:0008004)